# RNA biosynthesis > RNA polymerase II-dependent transcription > transcription co-activation > TFIId complex

Organism: Anthoceros agrestis
Source: MapMan bin assignment (PLAZA 5.0)

RNA biosynthesis > RNA polymerase II-dependent transcription > transcription co-activation > TFIId complex > TATA-box-binding component (1):
AagrBONN_evm.TU.Sc2ySwM_228.2864

RNA biosynthesis > RNA polymerase II-dependent transcription > transcription co-activation > TFIId complex > component TAF15 (1):
- AagrBONN_evm.TU.Sc2ySwM_344.985

RNA biosynthesis > RNA polymerase II-dependent transcription > transcription co-activation > TFIId complex > component HAF/TAF1 (1):
AagrBONN_evm.TU.Sc2ySwM_117.3403

RNA biosynthesis > RNA polymerase II-dependent transcription > transcription co-activation > TFIId complex > component TAF2 (1):
- AagrBONN_evm.TU.Sc2ySwM_117.3880

RNA biosynthesis > RNA polymerase II-dependent transcription > transcription co-activation > TFIId complex > component TAF4 (4):
AagrBONN_evm.TU.Sc2ySwM_228.2387 AagrBONN_evm.TU.Sc2ySwM_368.1784 AagrBONN_evm.TU.Sc2ySwM_228.4806 AagrBONN_evm.TU.Sc2ySwM_368.1787

RNA biosynthesis > RNA polymerase II-dependent transcription > transcription co-activation > TFIId complex > component TAF7 (2):
- AagrBONN_evm.TU.Sc2ySwM_362.2805
- AagrBONN_evm.TU.Sc2ySwM_344.2640

RNA biosynthesis > RNA polymerase II-dependent transcription > transcription co-activation > TFIId complex > component TAF8 (1):
- AagrBONN_evm.TU.Sc2ySwM_362.582

RNA biosynthesis > RNA polymerase II-dependent transcription > transcription co-activation > TFIId complex > component TAF11 (1):
- AagrBONN_evm.TU.Sc2ySwM_117.908

RNA biosynthesis > RNA polymerase II-dependent transcription > transcription co-activation > TFIId complex > component SPT3/TAF13 (3):
AagrBONN_evm.TU.Sc2ySwM_228.4423, AagrBONN_evm.TU.Sc2ySwM_362.2238, AagrBONN_evm.TU.Sc2ySwM_344.2318

RNA biosynthesis > RNA polymerase II-dependent transcription > transcription co-activation > TFIId complex > component TAF14 (3):
AagrBONN_evm.TU.Sc2ySwM_344.3312 AagrBONN_evm.TU.Sc2ySwM_368.463 AagrBONN_evm.TU.Sc2ySwM_228.2345

Identifier: 15.3.4.2
Parent bin: RNA biosynthesis > RNA polymerase II-dependent transcription > transcription co-activation
Child terms with annotated genes: RNA biosynthesis > RNA polymerase II-dependent transcription > transcription co-activation > TFIId complex > TATA-box-binding component (1); RNA biosynthesis > RNA polymerase II-dependent transcription > transcription co-activation > TFIId complex > component TAF15 (1); RNA biosynthesis > RNA polymerase II-dependent transcription > transcription co-activation > TFIId complex > component HAF/TAF1 (1); RNA biosynthesis > RNA polymerase II-dependent transcription > transcription co-activation > TFIId complex > component TAF2 (1); RNA biosynthesis > RNA polymerase II-dependent transcription > transcription co-activation > TFIId complex > component TAF4 (4); RNA biosynthesis > RNA polymerase II-dependent transcription > transcription co-activation > TFIId complex > component TAF7 (2); RNA biosynthesis > RNA polymerase II-dependent transcription > transcription co-activation > TFIId complex > component TAF8 (1); RNA biosynthesis > RNA polymerase II-dependent transcription > transcription co-activation > TFIId complex > component TAF11 (1); RNA biosynthesis > RNA polymerase II-dependent transcription > transcription co-activation > TFIId complex > component SPT3/TAF13 (3); RNA biosynthesis > RNA polymerase II-dependent transcription > transcription co-activation > TFIId complex > component TAF14 (3)
